Vitamin B2 metabolism in Paraburkholderia fungorum
Subsystem of Paraburkholderia_fungorum_MAG_05_testmultiplegenomes (TheMEMOLab/SalmonMicrobialGenomeAtlas_SMGA), a genome-scale metabolic model of Paraburkholderia fungorum. It holds 12 reactions and 17 genes.

1. 3,4-Dihydroxy-2-butanone-4-phosphate synthase (DB4PS), EC 4.1.99.12
   D-ribulose 5-phosphate(2-) -> 3,4-dihydroxy-2-butanone 4-phosphate + Formate + H+  (cytosol)
   Genes: Paraburkholderia_fungorum_MAG_05__testmultiplegenomes.RAST.CDS.1876 or Paraburkholderia_fungorum_MAG_05__testmultiplegenomes.RAST.CDS.669 or Paraburkholderia_fungorum_MAG_05__testmultiplegenomes.RAST.CDS.3211 or Paraburkholderia_fungorum_MAG_05__testmultiplegenomes.RAST.CDS.4929

2. riboflavin synthase (RBFSa), EC 2.5.1.78, 2.5.1.9
   4-(1-D-Ribitylamino)-5-aminouracil + 3,4-dihydroxy-2-butanone 4-phosphate -> 6,7-Dimethyl-8-(1-D-ribityl)lumazine + 2 H2O + phosphate  (cytosol)
   Genes: Paraburkholderia_fungorum_MAG_05__testmultiplegenomes.RAST.CDS.4930

3. riboflavin synthase (RBFSb), EC 2.5.1.9
   2 6,7-Dimethyl-8-(1-D-ribityl)lumazine -> 4-(1-D-Ribitylamino)-5-aminouracil + Riboflavin  (cytosol)
   Genes: Paraburkholderia_fungorum_MAG_05__testmultiplegenomes.RAST.CDS.4927

4. Riboflavin Kinase (RBFK), EC 2.7.1.26
   ATP + Riboflavin -> ADP + FMN + H+  (cytosol)
   Genes: Paraburkholderia_fungorum_MAG_05__testmultiplegenomes.RAST.CDS.5012

5. FMN Adenylyltransferase (FMNAT), EC 2.7.7.2
   ATP + FMN + H+ -> FAD + Diphosphate  (cytosol)
   Genes: Paraburkholderia_fungorum_MAG_05__testmultiplegenomes.RAST.CDS.5012

6. FAD Diphosphatase (FADDP), EC 3.6.1.18, 3.6.1.9
   FAD + H2O -> AMP + FMN + 2 H+  (cytosol)
   Genes: Paraburkholderia_fungorum_MAG_05__testmultiplegenomes.RAST.CDS.1602 or Paraburkholderia_fungorum_MAG_05__testmultiplegenomes.RAST.CDS.1602

7. Ferroxidase (FERO), EC 1.16.3.1
   4 Fe2+ + 4 H+ + O2 -> 4 Fe3+ + 2 H2O  (cytosol)
   Genes: Paraburkholderia_fungorum_MAG_05__testmultiplegenomes.RAST.CDS.1164 or Paraburkholderia_fungorum_MAG_05__testmultiplegenomes.RAST.CDS.7397 or Paraburkholderia_fungorum_MAG_05__testmultiplegenomes.RAST.CDS.3559

8. GTP cyclohydrolase II (GTPCII)
   GTP + 3 H2O -> 2,5-Diamino-6-hydroxy-4-(5-phosphoribosylamino)-pyrimidine + Formate + 2 H+ + Diphosphate  (cytosol)
   Genes: Paraburkholderia_fungorum_MAG_05__testmultiplegenomes.RAST.CDS.4929 or Paraburkholderia_fungorum_MAG_05__testmultiplegenomes.RAST.CDS.669 or Paraburkholderia_fungorum_MAG_05__testmultiplegenomes.RAST.CDS.6178 or Paraburkholderia_fungorum_MAG_05__testmultiplegenomes.RAST.CDS.1876

9. diaminohydroxyphosphoribosylaminopyrimidine deaminase (DHPPDA)
   2,5-Diamino-6-hydroxy-4-(5-phosphoribosylamino)-pyrimidine + H2O + H+ -> 5-Amino-6-(5-phosphoribosylamino)uracil + Ammonium  (cytosol)
   Genes: Paraburkholderia_fungorum_MAG_05__testmultiplegenomes.RAST.CDS.4926

10. 5-amino-6-(5-phosphoribosylamino)uracil reductase (APRAUR), EC 1.1.1.193
   5-Amino-6-(5-phosphoribosylamino)uracil + H+ + NADPH -> 5-Amino-6-(5-phosphoribitylamino)uracil + NADP+  (cytosol)
   Genes: Paraburkholderia_fungorum_MAG_05__testmultiplegenomes.RAST.CDS.4926

11. GTP diphosphokinase (GTPDPK), EC 2.7.6.5
   ATP + GTP -> AMP + Guanosine 3-diphosphate 5-triphosphate + H+  (cytosol)
   Genes: Paraburkholderia_fungorum_MAG_05__testmultiplegenomes.RAST.CDS.2330 or Paraburkholderia_fungorum_MAG_05__testmultiplegenomes.RAST.CDS.4132

12. 5-Nucleotidase (dTMP) (NTD5_a), EC 3.1.3.35, 3.1.3.5, 3.1.3.89
   H2O + NMN -> phosphate + N-Ribosylnicotinamide  (cytosol)
   Genes: Paraburkholderia_fungorum_MAG_05__testmultiplegenomes.RAST.CDS.8629 or Paraburkholderia_fungorum_MAG_05__testmultiplegenomes.RAST.CDS.8044